Folate Metabolism in Pseudoalteromonas tunicata D2
Subsystem of EMBL GEMs Pseudoalteromonas tunicata D2, a genome-scale metabolic model of Pseudoalteromonas tunicata D2. It holds 13 reactions and 12 genes.
The model file names no subsystems; reactions are grouped by the subsystem or pathway that their identifiers have in BiGG, VMH, KEGG or MetaCyc, so a group may be only a fragment of its pathway.

- 2-Amino-4-hydroxy-6-(erythro-1,2,3-trihydroxypropyl)dihydropteridine triphosphate + 3 H2O => Dihydroneopterin + 2 H+ + 3 Phosphate in the cytosol. Alkaline phosphatase  Dihydroneopterin (EC 3.1.3.1), encoded by WP_009836647.1 or WP_040644042.1.
- 7,8-Dihydrofolate + Nicotinamide adenine dinucleotide phosphate <=> Nicotinamide adenine dinucleotide phosphate - reduced + Folate in the cytosol. Dihydrofolate reductase, encoded by WP_009838338.1.
- 2 H+ + 5forthf c => 5,10-Methenyltetrahydrofolate + Ammonium in the cytosol. Formimidoyltransferase cyclodeaminase reversible (EC 4.3.1.4), no gene assigned.
- H2O + 5,10-Methenyltetrahydrofolate <=> 10-Formyltetrahydrofolate + H+ in the cytosol. Methenyltetrahydrofolate cyclohydrolase (EC 3.5.4.9), encoded by WP_009838719.1.
- 10-Formyltetrahydrofolate + H2O => Formate + H+ + 5,6,7,8-Tetrahydrofolate in the cytosol. Formyltetrahydrofolate deformylase (EC 3.5.1.10), encoded by WP_009838343.1.
- L-Glutamate + 5forthf c <=> H+ + 5,6,7,8-Tetrahydrofolate + N-Formimidoyl-L-glutamate in the cytosol. Formimidoyltransferase cyclodeaminase (EC 4.3.1.4), no gene assigned.
- Glycine + Nicotinamide adenine dinucleotide + 5,6,7,8-Tetrahydrofolate => CO2 + 5,10-Methylenetetrahydrofolate + Nicotinamide adenine dinucleotide - reduced + Ammonium in the cytosol. Glycine Cleavage System (EC 2.1.2.10), encoded by WP_009838325.1 and WP_009838583.1 and WP_009838584.1 and WP_009838586.1.
- 5,10-Methylenetetrahydrofolate + Nicotinamide adenine dinucleotide phosphate <=> 5,10-Methenyltetrahydrofolate + Nicotinamide adenine dinucleotide phosphate - reduced in the cytosol. Methylenetetrahydrofolate dehydrogenase (NADP) (EC 1.5.1.5), encoded by WP_009838719.1.
- H2O + 5,10-Methenyltetrahydrofolate => 5-Formyltetrahydrofolate + H+ in the cytosol. Tetrahydrofolate aminomethyltransferase (EC 2.1.2.10), encoded by WP_009838475.1.
- 5-Formyltetrahydrofolate + H+ => H2O + 5,10-Methenyltetrahydrofolate in the cytosol. Aminomethyltransferase (EC 2.1.2.10), encoded by WP_009837591.1.
- Glycolaldehyde + H2O + Nicotinamide adenine dinucleotide => Glycolate + 2 H+ + Nicotinamide adenine dinucleotide - reduced in the cytosol. Glycolaldehyde dehydrogenase (EC 1.2.1.21), no gene assigned.
- ATP + 2 Amino 4 hydroxy 6 hydroxymethyl 7 8 dihydropteridine => AMP + H+ + 2 Amino 4 hydroxy 6 hydroxymethyl 7 8 dihydropteridine diphosphate in the cytosol. 2-amino-4-hydroxy-6-hydroxymethyldihydropteridine diphosphokinase, encoded by WP_009837703.1.
- 4-Aminobenzoate + 2 Amino 4 hydroxy 6 hydroxymethyl 7 8 dihydropteridine diphosphate => Dihydropteroate + Diphosphate in the cytosol. Dihydropteroate synthase (EC 2.5.1.15), no gene assigned.